A KEGG organism pathway
Organism: Flammeovirga yaeyamensis (Prokaryotes > Bacteria > Bacteroidota > Flammeovirga)
The steps and any description are KEGG's general ones. This genome's genes are matched to them by orthology.

Reaction sequence 1
1) Pyruvate + Thiamin diphosphate => 2-(alpha-Hydroxyethyl)thiamine diphosphate. Pyruvate + Thiamin diphosphate <=> 2-(alpha-Hydroxyethyl)thiamine diphosphate + CO2 (R00014, EC 1.2.4.1). Catalysed by pyruvate dehydrogenase E1 component subunit alpha: pdhA (KMW28_20235); pyruvate dehydrogenase E1 component subunit beta: KMW28_17695.
2) 2-(alpha-Hydroxyethyl)thiamine diphosphate + Enzyme N6-(lipoyl)lysine <=> [Dihydrolipoyllysine-residue acetyltransferase] S-acetyldihydrolipoyllysine + Thiamin diphosphate (R03270, EC 1.2.4.1). Catalysed by pyruvate dehydrogenase E1 component subunit alpha: pdhA; pyruvate dehydrogenase E1 component subunit beta: KMW28_17695.
3) [Dihydrolipoyllysine-residue acetyltransferase] S-acetyldihydrolipoyllysine => Acetyl-CoA + Enzyme N6-(dihydrolipoyl)lysine. Acetyl-CoA + Enzyme N6-(dihydrolipoyl)lysine <=> CoA + [Dihydrolipoyllysine-residue acetyltransferase] S-acetyldihydrolipoyllysine (R02569, EC 2.3.1.12). Catalysed by pyruvate dehydrogenase E2 component (dihydrolipoyllysine-residue acetyltransferase): KMW28_15565.
- Alternative to steps 1-3: Pyruvate => Acetyl-CoA. Pyruvate + CoA + NAD+ <=> Acetyl-CoA + CO2 + NADH + H+ (R00209, EC 1.2.1.104). Catalysed by pyruvate dehydrogenase E1 component subunit alpha: pdhA; pyruvate dehydrogenase E1 component subunit beta: KMW28_17695; dihydrolipoyl dehydrogenase: lpdA (KMW28_08995), lpdA (KMW28_19370); pyruvate dehydrogenase E2 component (dihydrolipoyllysine-residue acetyltransferase): KMW28_15565. Alternatively: 2 Reduced ferredoxin + Acetyl-CoA + CO2 + 2 H+ <=> 2 Oxidized ferredoxin + Pyruvate + CoA (R01196, EC 1.2.7.1). Catalysed by pyruvate-ferredoxin/flavodoxin oxidoreductase: KMW28_26620. Alternatively: Pyruvate + CoA + Oxidized flavodoxin <=> Acetyl-CoA + CO2 + Reduced flavodoxin (R10866, EC 1.2.8.1). Catalysed by pyruvate-ferredoxin/flavodoxin oxidoreductase: KMW28_26620.
4) Enzyme N6-(dihydrolipoyl)lysine <=> Enzyme N6-(lipoyl)lysine. Enzyme N6-(dihydrolipoyl)lysine + NAD+ <=> Enzyme N6-(lipoyl)lysine + NADH + H+ (R07618, EC 1.8.1.4). Catalysed by dihydrolipoyl dehydrogenase: lpdA.

Reaction sequence 2
1) Octanoyl-[acp] => [Lipoyl-carrier protein E2]-N6-octanoyl-L-lysine. Octanoyl-[acp] + Lipoyl-carrier protein E2 <=> [Lipoyl-carrier protein E2]-N6-octanoyl-L-lysine + Acyl-carrier protein (R12427, EC 2.3.1.181). Catalysed by lipoyl(octanoyl) transferase: lipB (KMW28_19870).
2) [Lipoyl-carrier protein E2]-N6-octanoyl-L-lysine => Enzyme N6-(dihydrolipoyl)lysine. [Lipoyl-carrier protein E2]-N6-octanoyl-L-lysine + [Fe-S] cluster scaffold protein carrying a [4Fe-4S]2+ cluster + 2 S-Adenosyl-L-methionine + 2 Reduced [2Fe-2S] ferredoxin + 8 H+ <=> Enzyme N6-(dihydrolipoyl)lysine + [Fe-S] cluster scaffold protein + 2 Hydrogen sulfide + 4 Fe2+ + 2 L-Methionine + 2 5'-Deoxyadenosine + 2 Oxidized [2Fe-2S] ferredoxin (R12423, EC 2.8.1.8). Catalysed by lipoyl synthase: lipA (KMW28_01030).
3) From the substrate of step 1: Octanoyl-[acp] => [Glycine cleavage system H]-N6-octanoyl-L-lysine. Octanoyl-[acp] + Glycine cleavage system H <=> [Glycine cleavage system H]-N6-octanoyl-L-lysine + Acyl-carrier protein (R12428, EC 2.3.1.181). Catalysed by lipoyl(octanoyl) transferase: lipB.
4) [Glycine cleavage system H]-N6-octanoyl-L-lysine => Dihydrolipoylprotein. [Glycine cleavage system H]-N6-octanoyl-L-lysine + [Fe-S] cluster scaffold protein carrying a [4Fe-4S]2+ cluster + 2 S-Adenosyl-L-methionine + 2 Reduced [2Fe-2S] ferredoxin + 8 H+ <=> Dihydrolipoylprotein + [Fe-S] cluster scaffold protein + 2 Hydrogen sulfide + 4 Fe2+ + 2 L-Methionine + 2 5'-Deoxyadenosine + 2 Oxidized [2Fe-2S] ferredoxin (R12424, EC 2.8.1.8). Catalysed by lipoyl synthase: lipA.

Reaction sequence 3
1) Glycine + Lipoylprotein <=> [Protein]-S8-aminomethyldihydrolipoyllysine + CO2 (R03425, EC 1.4.4.2). Catalysed by glycine cleavage system P protein (glycine dehydrogenase): gcvP (KMW28_15855).
2) [Protein]-S8-aminomethyldihydrolipoyllysine + Tetrahydrofolate <=> Dihydrolipoylprotein + 5,10-Methylenetetrahydrofolate + Ammonia (R04125, EC 2.1.2.10). Catalysed by glycine cleavage system T protein (aminomethyltransferase): gcvT (KMW28_09560).
3) Dihydrolipoylprotein <=> Lipoylprotein. Dihydrolipoylprotein + NAD+ <=> Lipoylprotein + NADH + H+ (R03815, EC 1.8.1.4). Catalysed by dihydrolipoyl dehydrogenase: lpdA.
4) From the substrate of step 2: Glycine + Tetrahydrofolate => Ammonia + 5,10-Methylenetetrahydrofolate. Glycine + Tetrahydrofolate + NAD+ <=> 5,10-Methylenetetrahydrofolate + Ammonia + CO2 + NADH + H+ (R01221, EC 1.4.1.27). Catalysed by glycine cleavage system P protein (glycine dehydrogenase): gcvP; dihydrolipoyl dehydrogenase: lpdA; glycine cleavage system T protein (aminomethyltransferase): gcvT; glycine cleavage system H protein: gcvH (KMW28_19745).

Further reactions
- 2-Oxoglutarate + Thiamin diphosphate => 3-Carboxy-1-hydroxypropyl-ThPP. 2-Oxoglutarate + Thiamin diphosphate <=> 3-Carboxy-1-hydroxypropyl-ThPP + CO2 (R00621, EC 1.2.4.2). Catalysed by 2-oxoglutarate dehydrogenase E1 component: KMW28_08980.
- 3-Carboxy-1-hydroxypropyl-ThPP + Enzyme N6-(lipoyl)lysine <=> [Dihydrolipoyllysine-residue succinyltransferase] S-succinyldihydrolipoyllysine + Thiamin diphosphate (R03316, EC 1.2.4.2). Catalysed by 2-oxoglutarate dehydrogenase E1 component: KMW28_08980.
- [Dihydrolipoyllysine-residue succinyltransferase] S-glutaryldihydrolipoyllysine => Enzyme N6-(dihydrolipoyl)lysine + Glutaryl-CoA. Glutaryl-CoA + Enzyme N6-(dihydrolipoyl)lysine <=> CoA + [Dihydrolipoyllysine-residue succinyltransferase] S-glutaryldihydrolipoyllysine (R02571, EC 2.3.1.61). Catalysed by 2-oxoglutarate dehydrogenase E2 component (dihydrolipoamide succinyltransferase): KMW28_03185, odhB (KMW28_08990).
- [Dihydrolipoyllysine-residue succinyltransferase] S-succinyldihydrolipoyllysine => Succinyl-CoA + Enzyme N6-(dihydrolipoyl)lysine. Succinyl-CoA + Enzyme N6-(dihydrolipoyl)lysine <=> CoA + [Dihydrolipoyllysine-residue succinyltransferase] S-succinyldihydrolipoyllysine (R02570, EC 2.3.1.61). Catalysed by 2-oxoglutarate dehydrogenase E2 component (dihydrolipoamide succinyltransferase): KMW28_03185, odhB.

Name of this pathway: Lipoic acid metabolism - Flammeovirga yaeyamensis
KEGG pathway fya00785
Class: Metabolism > Metabolism of cofactors and vitamins

Modules complete in this genome
- Glycine cleavage system (M00621)
- Pyruvate oxidation, pyruvate => acetyl-CoA (M00307)
- Lipoic acid biosynthesis, plants and bacteria, octanoyl-ACP => dihydrolipoyl-E2/H (M00881)
